MapMan bin: Carbohydrate metabolism > nucleotide sugar biosynthesis > UDP-D-galacturonic acid biosynthesis
Species: Malus domestica
Database: MapMan bin assignment (PLAZA 5.0)
Identifier: 3.13.4
Parent bin: Carbohydrate metabolism > nucleotide sugar biosynthesis
Child terms with annotated genes: Carbohydrate metabolism > nucleotide sugar biosynthesis > UDP-D-galacturonic acid biosynthesis > UDP-D-glucuronic acid 4-epimerase (6); Carbohydrate metabolism > nucleotide sugar biosynthesis > UDP-D-galacturonic acid biosynthesis > salvage biosynthesis (2)

Carbohydrate metabolism > nucleotide sugar biosynthesis > UDP-D-galacturonic acid biosynthesis > UDP-D-glucuronic acid 4-epimerase (6):
MD05G1230600, MD07G1119800, MD07G1120100, MD07G1256800, MD13G1274600, MD16G1260200

Carbohydrate metabolism > nucleotide sugar biosynthesis > UDP-D-galacturonic acid biosynthesis > salvage biosynthesis (2):
- MD13G1235800
- MD16G1240500
